Organism: Chroogloeocystis siderophila 5.2 s.c.1. Proteins placed by automatic annotation (unreviewed entries).

Sub-pathway: 7,8-diaminononanoate from 8-amino-7-oxononanoate (SAM route)
Step 1 of 1: adenosylmethionine--8-amino-7-oxononanoate transaminase (EC 2.6.1.62). Genes: bioA (NIES1031_03930, A0A1U7HXQ7)
  (8S)-8-amino-7-oxononanoate + S-adenosyl-L-methionine = S-adenosyl-4-methylsulfanyl-2-oxobutanoate + (7R,8S)-7,8-diammoniononanoate [RHEA:16861]

Sub-pathway: biotin from 7,8-diaminononanoate
Step 1 of 2: dethiobiotin synthase (EC 6.3.3.3). Genes: bioD (NIES1031_03525, A0A1U7HXL2)
  (7R,8S)-7,8-diammoniononanoate + CO2 + ATP = (4R,5S)-dethiobiotin + ADP + phosphate + 3 H(+) [RHEA:15805]
  (7R,8S)-8-amino-7-(carboxyamino)nonanoate + ATP = (4R,5S)-dethiobiotin + ADP + phosphate + H(+) [RHEA:63684]
Step 2 of 2: biotin synthase (EC 2.8.1.6). Genes: bioB (NIES1031_03925, A0A1U7HXU9)
  (4R,5S)-dethiobiotin + (sulfur carrier)-SH + 2 reduced [2Fe-2S]-[ferredoxin] + 2 S-adenosyl-L-methionine = (sulfur carrier)-H + biotin + 2 5'-deoxyadenosine + 2 L-methionine + 2 oxidized [2Fe-2S]-[ferredoxin] [RHEA:22060]

Not placed at a step:
Member: 8-amino-7-oxononanoate synthase (EC 2.3.1.47). Genes: NIES1031_20700 (A0A1U7HEU3)
  6-carboxyhexanoyl-[ACP] + L-alanine + H(+) = (8S)-8-amino-7-oxononanoate + holo-[ACP] + CO2 [RHEA:42288]

Pathway: biotin biosynthesis (cofactor biosynthesis) in Chroogloeocystis siderophila 5.2 s.c.1.
